# Amino acid metabolism > degradation > gamma-aminobutyrate (GABA) > gamma-hydroxybutyrate formation > bifunctional gamma-hydroxybutyrate dehydrogenase and glyoxylate reductase

Organism: Arabidopsis thaliana
Source: MapMan bin assignment (PLAZA 5.0)

Genes assigned to this bin (2):
- GLYR1 (glyoxylate reductase 1)
- GLYR2 (glyoxylate reductase 2)

Identifier: 4.2.2.3.1
Parent bin: Amino acid metabolism > degradation > gamma-aminobutyrate (GABA) > gamma-hydroxybutyrate formation
